EMBL GEMs Mycobacterium celeriflavum DSM 46765: Glycolysis / Gluconeogenesis
Organism: Mycobacterium celeriflavum DSM 46765
20 reactions and 30 genes.
The model file names no subsystems; reactions are grouped by the subsystem or pathway that their identifiers have in BiGG, VMH, KEGG or MetaCyc, so a group may be only a fragment of its pathway.

1. Alcohol dehydrogenase (ethanol, NADP) (ALCD2y), EC 1.1.1.1, 1.1.1.184, 1.1.1.2
   Ethanol + NADP+ ⇌ Acetaldehyde + H+ + NADPH  (cytosol)
   Genes: WP_083003502.1 or WP_083003644.1

2. Enolase (ENO), EC 4.2.1.11
   D-Glycerate 2-phosphate ⇌ H2O + Phosphoenolpyruvate  (cytosol)
   Genes: WP_067221029.1

3. Pyruvate kinase (PYK), EC 2.7.1.40
   ADP + H+ + Phosphoenolpyruvate → ATP + Pyruvate  (cytosol)
   Genes: WP_067217140.1

4. L-lactate dehydrogenase (LDH_L), EC 1.1.1.27
   L-Lactate + NAD+ ⇌ H+ + NADH + Pyruvate  (cytosol)
   Genes: WP_067217790.1

5. Pyruvate dehydrogenase (PDH), EC 2.3.1.12
   CoA + NAD+ + Pyruvate → Acetyl-CoA + CO2 + NADH  (cytosol)
   Genes: WP_083000750.1 and WP_083001157.1 and WP_083006746.1

6. Fructose-bisphosphate aldolase (FBA), EC 4.1.2.13
   D-Fructose 1,6-bisphosphate ⇌ Dihydroxyacetone phosphate + Glyceraldehyde 3-phosphate  (cytosol)
   Genes: WP_067217007.1 or WP_083003499.1

7. Triose-phosphate isomerase (TPI), EC 5.3.1.1
   Dihydroxyacetone phosphate ⇌ Glyceraldehyde 3-phosphate  (cytosol)
   Genes: WP_083001558.1

8. Glyceraldehyde-3-phosphate dehydrogenase (GAPD), EC 1.2.1.59
   Glyceraldehyde 3-phosphate + NAD+ + Phosphate ⇌ 3-Phospho-D-glyceroyl phosphate + H+ + NADH  (cytosol)
   Genes: WP_067223782.1

9. Phosphoglycerate kinase (PGK), EC 2.7.2.3
   3-Phospho-D-glycerate + ATP ⇌ 3-Phospho-D-glyceroyl phosphate + ADP  (cytosol)
   Genes: WP_067223778.1

10. Fructose-bisphosphatase (FBP), EC 3.1.3.11
   D-Fructose 1,6-bisphosphate + H2O → D-Fructose 6-phosphate + Phosphate  (cytosol)
   Genes: WP_067221476.1 or WP_067224524.1

11. Glucose-6-phosphate isomerase (PGI), EC 5.3.1.9
   D-Glucose 6-phosphate ⇌ D-Fructose 6-phosphate  (cytosol)
   Genes: WP_083002473.1

12. Glycine-cleavage complex (GCCc), EC 1.8.1.4
   NAD+ + Dihydrolipolprotein → H+ + NADH + Lipoylprotein  (cytosol)
   Genes: WP_083000822.1

13. Hexokinase (D-glucose:ATP) (HEX1), EC 2.7.1.2
   ATP + D-Glucose → ADP + D-Glucose 6-phosphate + H+  (cytosol)
   Genes: WP_083001066.1

14. PEPCK re (PEPCK_re), EC 4.1.1.32
   GTP + Oxaloacetate → CO2 + GDP + Phosphoenolpyruvate  (cytosol)
   Genes: WP_067217474.1

15. Phosphoglycerate mutase (PGM), EC 5.4.2.12
   D-Glycerate 2-phosphate ⇌ 3-Phospho-D-glycerate  (cytosol)
   Genes: WP_067219324.1 or WP_067223932.1 or WP_083000631.1 or WP_083000781.1 or WP_083000893.1

16. 1,4-alpha-glucan branching enzyme (glycogen -> bglycogen) (GLBRAN2), EC 2.4.1.18
   Glycogen → Branching glycogen  (cytosol)
   Genes: WP_083004108.1

17. Glycogen debranching enzyme (bglycogen -> glycogen) (GLDBRAN2), EC 2.4.1.18
   Branching glycogen → Glycogen  (cytosol)
   Genes: WP_083003629.1

18. Glycogen phosphorylase (GLCP)
   Glycogen + Phosphate → D-Glucose 1-phosphate  (cytosol)
   Genes: WP_083004101.1 or WP_083004108.1

19. Glucose-1-phosphate adenylyltransferase (GLGC), EC 2.7.7.27
   ATP + D-Glucose 1-phosphate + H+ → ADPglucose + Diphosphate  (cytosol)
   Genes: WP_067221760.1 or WP_083000362.1

20. Glycogen synthase (ADPGlc) (GLCS1), EC 2.4.1.21
   ADPglucose → ADP + Glycogen + H+  (cytosol)
   Genes: WP_083000372.1

Genes: WP_083003502.1, WP_083003644.1, WP_067221029.1, WP_067217007.1, WP_083003499.1, WP_067221476.1, WP_067224524.1, WP_067223782.1, WP_083000822.1, WP_083004108.1, WP_083004101.1, WP_083000372.1, WP_083003629.1, WP_067221760.1, WP_083000362.1, WP_083001066.1, WP_067217790.1, WP_083000750.1, WP_083001157.1, WP_083006746.1, WP_067217474.1, WP_083002473.1, WP_067223778.1, WP_067219324.1, WP_067223932.1, WP_083000631.1, WP_083000781.1, WP_083000893.1, WP_067217140.1, WP_083001558.1